Path2Models BMID000000140652: Fluorobenzoate degradation
Organism: Dickeya zeae (strain Ech1591)
2 reactions and 1 gene.
The model assigns no subsystems; reactions are grouped by the KEGG pathway of their KEGG reaction, so a group may be only a fragment of its pathway. Arrows are two-way because the pipeline did not curate directions.

1. 4-fluoromuconolactone lactonohydrolase, EC 3.1.1.45
   H2O + 4-Fluoromuconolactone <-> 2 H(+) + maleylacetate + fluoride  (intracellular)
   Genes: DD1591_RS19550
   KEGG R08121

2. 5-fluoromuconolactone lactonohydrolase, EC 3.1.1.45
   H2O + 5-Fluoromuconolactone <-> 2 H(+) + maleylacetate + fluoride  (intracellular)
   Genes: DD1591_RS19550
   KEGG R08120